EMBL GEMs Massilia namucuonensis CGMCC 1 11014, a genome-scale metabolic model of Massilia namucuonensis CGMCC 1 11014: subsystems with one or two reactions
The model file names no subsystems; reactions are grouped by the subsystem or pathway that their identifiers have in BiGG, VMH, KEGG or MetaCyc, so a group may be only a fragment of its pathway.

Benzoate degradation
1. 3-oxoadipyl-CoA thiolase (3OXCOAT), EC 2.3.1.174
   CoA + 3-Oxoadipyl-CoA → Acetyl-CoA + Succinyl-CoA  (cytosol)
   Genes: WP_093554180.1 or WP_093556472.1 or WP_093557090.1

Urea cycle and metabolism of amino groups
1. 4-Aminobutyraldehyde:NAD+ oxidoreductase (4ABUTD), EC 1.2.1.3
   4-Aminobutanal + H2O + NADP+ → 4-Aminobutanoate + 2 H+ + NADPH  (cytosol)
   Genes: WP_093556389.1 or WP_093561537.1

Alternate Carbon, Butanediol Metabolism
1. Acetoin dehydrogenase (ACTD2)
   CoA + NAD+ + R Acetoin → Acetaldehyde + Acetyl-CoA + H+ + NADH  (cytosol)
   Genes: WP_093557606.1 and WP_093559810.1 and WP_093559814.1 and WP_093560231.1

Pyruvate Met
1. Acylphosphatase (2) (ACYP_2), EC 3.6.1.7
   Acetyl phosphate + H2O → Acetate + H+ + Phosphate  (cytosol)
   Genes: WP_093558857.1

Purine synthesis
1. Adenosine kinase (ADNK3)
   Adenosine + GTP → AMP + GDP + H+  (cytosol)
   Genes: WP_093558394.1
2. Adenosine kinase (ADNK4)
   Adenosine + DGTP → AMP + DGDP + H+  (cytosol)
   Genes: WP_093558394.1

Coenzymes and prosthetic groups
1. 4 amino 5 hydroxymethyl 2 methylpyrimidine synthetase (AHMMPS_1)
   5-amino-1-(5-phospho-D-ribosyl)imidazole + H2O → 4-Amino-5-hydroxymethyl-2-methylpyrimidine + Glycolaldehyde + 0.5 O2 + Phosphate  (cytosol)

Purine metabolism (De novo)
1. Phosphoribosylaminoimidazole carboxylase  ATP dependent (AIRC1)
   5-amino-1-(5-phospho-D-ribosyl)imidazole + ATP + CO2 + H2O → 5-amino-1-(5-phospho-D-ribosyl)imidazole-4-carboxylate + ADP + 2 H+ + Phosphate  (cytosol)
   Genes: WP_093557031.1 and WP_093557032.1

IMP Biosynthesis
1. Phosphoribosylaminoimidazole carboxylase (AIRCr), EC 4.1.1.21
   5-amino-1-(5-phospho-D-ribosyl)imidazole + CO2 ⇌ 5-amino-1-(5-phospho-D-ribosyl)imidazole-4-carboxylate + H+  (cytosol)
   Genes: WP_093557031.1 or (WP_093557031.1 and WP_093557032.1)

TCA cycle
1. Pyruvate dehydrogenase (dihydrolipoamide dehydrogenase) reversible (PDHcr), EC 1.8.1.4
   NAD+ + Dihydrolipoamide → H+ + NADH + Lipoamide  (cytosol)
   Genes: WP_093558002.1 or WP_093559244.1
2. Oxoglutarate dehydrogenase (lipoamide) (AKGDa), EC 1.2.4.2
   2-Oxoglutarate + H+ + Lipoamide ⇌ CO2 + S Succinyldihydrolipoamide  (cytosol)
   Genes: WP_093557999.1

Redox Metabolism
1. Aldehyde dehydrogenase  formaldehyde  NAD (ALDD1), EC 1.2.1.46
   Formaldehyde + H2O + NAD+ → Formate + 2 H+ + NADH  (cytosol)
   Genes: WP_093557216.1 or WP_093557452.1 or WP_093558129.1

Tryptophan metabolism
1. Aldehyde dehydrogenase (indole-3-acetaldehyde, NAD) (ALDD20x), EC 1.2.1.3
   H2O + NAD+ + Indole 3 acetaldehyde → 2 H+ + NADH + Indole 3 acetate  (cytosol)
   Genes: WP_093555267.1
2. Tryptophan transaminase (TRPTA), EC 2.6.1.27
   2-Oxoglutarate + L-Tryptophan ⇌ L-Glutamate + Indolepyruvate  (cytosol)
   Genes: WP_093552729.1 or WP_093552864.1 or WP_093557244.1 or WP_093558176.1 or WP_093559879.1

Urea cycle/amino group metabolism
1. Arginase (ARGN), EC 3.5.3.1
   L-Arginine + H2O → Ornithine + Urea  (cytosol)
   Genes: WP_093557194.1

Alternate Carbon and Nitrogen source, Amines and Polyamines Metabolism
1. Betaine-aldehyde dehydrogenase (BETALDHy), EC 1.2.1.8
   Betaine aldehyde + H2O + NADP+ → Glycine betaine + 2 H+ + NADPH  (cytosol)
2. CHOLINE-SULFATASE-RXN (CHOLSH), EC 3.1.6.6
   H2O + Choline sulfate → Choline + H+ + Sulfate  (cytosol)

Cellulose Metabolism
1. Cellobiose phosphorylase (CEPA), EC 2.4.1.20
   Phosphate + Cellobiose ⇌ D-Glucose 1-phosphate + D-Glucose  (cytosol)
   Genes: WP_093558112.1
2. Endoglucanase (beta-1,4 glc) (extracellular) (EGLUCe)
   124 H2O + Celluose (n=500 repeating units, beta-1,4 glc) → 125 Cellulose (n=4 repeating units)  (extracellular space)
   Genes: WP_093556713.1

Other Amino Acid Metabolism
1. Choline dehydrogenase (CHOLD), EC 1.1.1.1
   Choline + NAD+ → Betaine aldehyde + H+ + NADH  (cytosol)
   Genes: WP_093553991.1 or WP_093558128.1
2. G glutamyltransferase (GTMLT), EC 2.3.2.2
   L-Alanine + Reduced glutathione → Cys-Gly + 5 L Glutamyl L alanine  (cytosol)

Transport, ABC system
1. Choline sulfate ABC transporter (CHOLSabc)
   ATP [cytosol] + H2O [cytosol] + Choline sulfate [periplasm] → ADP [cytosol] + H+ [cytosol] + Phosphate [cytosol] + Choline sulfate [cytosol]
2. Urea transport via ABC system (periplasm) (UREAabcpp)
   ATP [cytosol] + H2O [cytosol] + Urea [periplasm] → ADP [cytosol] + H+ [cytosol] + Phosphate [cytosol] + Urea [cytosol]
   Genes: WP_093553622.1 and WP_093553624.1 and WP_093553626.1 and WP_093553628.1 and WP_093553748.1

cyanophycin metabolism
1. Cyanophycinase (CYPHYC)
   2 H2O + Cyanophycin (multi-Larginyl-poli [L--aspartic acid]) polimer (n+2) → L-Arginine + L-Aspartate + Cyanophycin (multi-Larginyl-poli [L--aspartic acid]) polimer (n)  (cytosol)
   Genes: WP_093560824.1
2. Cyanophycin sinthetase (CYPHYS)
   L-Arginine + L-Aspartate + 2 ATP + Cyanophycin (multi-Larginyl-poli [L--aspartic acid]) polimer (n) → 2 ADP + 2 H+ + 2 Phosphate + Cyanophycin (multi-Larginyl-poli [L--aspartic acid]) polimer (n+2)  (cytosol)
   Genes: WP_093560826.1

Glycine, serine and threonine metabolism
1. L-cysteine (CYS), EC 4.2.1.22
   Hydrogen sulfide + L-Serine → L-Cysteine + H2O  (cytosol)
   Genes: WP_093556174.1
2. SER AL (SER_AL), EC 4.3.1.19
   L-Serine → H+ + Pyruvate + Ammonia  (cytosol)
   Genes: WP_093559863.1

Pyrimidine metabolism
1. DCTP deaminase (DCTPD2), EC 3.5.4.13
   CTP + H+ + H2O → Ammonium + UTP  (cytosol)
   Genes: WP_093555098.1
2. Nucleoside-triphosphatase (UTP) (NTP7), EC 3.6.1.5
   H2O + UTP → H+ + Phosphate + UDP  (cytosol)
   Genes: WP_093555037.1

Folate biosynthesis
1. Dihydroneopterin aldolase (DHNPA_1)
   Dihydroneopterin → Glycolaldehyde + 2 Amino 4 hydroxy 6 hydroxymethyl 7 8 dihydropteridine  (cytosol)
2. Dihydropteroate synthase (DHPS)
   4-Aminobenzoate + 2 Amino 4 hydroxy 6 hydroxymethyl 7 8 dihydropteridine → Dihydropteroate + H2O  (cytosol)
   Genes: WP_093556762.1

UTP/CTP de novo Synthesis
1. DHORD3, EC 1.3.3.1
   (S)-Dihydroorotate + Menaquinone 6 ⇌ Orotate + Menaquinol 6  (cytosol)

Phenylacetyl-CoA pathway
1. 1,2-Dihydroxy-1,2-dihydrophenylacetyl-CoA Hydratase/Isomerase/Ketothiolase complex (DHPACCOAHIT)
   CoA + 2 H2O + 1,2-Dihydroxy-1,2-dihydrophenylacetyl-CoA → (3S)-3-Hydroxyadipyl-CoA + Acetyl-CoA + H+ + H2  (cytosol)
   Genes: (WP_093556182.1 and WP_093557090.1 and WP_093560252.1) or (WP_093556468.1 and WP_093556478.1 and WP_093557090.1)

Riboflavin metabolism
1. GTP cyclohydrolase II (GTPCII)
   GTP + 3 H2O → Formate + 2 H+ + Diphosphate + 2 5 Diamino 6 hydroxy 4 5 phosphoribosylamino pyrimidine  (cytosol)
   Genes: WP_093557448.1 or WP_093557449.1
2. Diaminohydroxyphosphoribosylaminopyrimidine deaminase (DHPPDA)
   H+ + H2O + 2 5 Diamino 6 hydroxy 4 5 phosphoribosylamino pyrimidine → 5-Amino-6-(5'-phosphoribosylamino)uracil + Ammonium  (cytosol)
   Genes: WP_093557343.1

Fatty Acid Metabolism
1. FAS200
   3 H+ + Malonyl-CoA + 2 NADPH + Octadecanoate (n-C18:0) → CO2 + CoA + H2O + 2 NADP+ + Arachidic acid  (cytosol)

Fructose and mannose metabolism
1. D Fructose 1 phosphate D glyceraldehyde 3 phosphate lyase (FBA2), EC 4.1.2.13
   D-Fructose 1-phosphate ⇌ Dihydroxyacetone phosphate + D-Glyceraldehyde  (cytosol)
   Genes: WP_093557029.1
2. D sorbitol dehydrogenase  D fructose producing (SBTD_D2), EC 1.1.1.15
   NAD+ + D-Sorbitol → D-Fructose + H+ + NADH  (cytosol)
   Genes: WP_093559232.1

Methane metabolism
1. Formate dehydrogenase (FDH), EC 1.2.1.2
   Formate + NAD+ → CO2 + NADH  (cytosol)
   Genes: WP_093561559.1 and WP_093561561.1 and WP_093561562.1 and WP_093561563.1

Wood Ljungadhl Pathway
1. Formate Dehydrogenase(Ferredoxin dependent) (FDH7)
   CO2 + H+ + Ferredoxin (reduced form 4:2) → Formate + Ferredoxin (oxidized form 4:2)  (cytosol)
   Genes: WP_093553213.1

Phosphate and sulfur
1. FMN dependent monooxygenase  hexanesulfonate (FDMO3_1)
   O2 + Flavin mononucleotide reduced + Hexanesulfonate → FMN + H+ + H2O + Sulfite + Hexanal  (cytosol)
2. FMN dependent monooxygenase  taurine (FDMO4_1)
   O2 + Taurine + Flavin mononucleotide reduced → FMN + H+ + H2O + Sulfite + Aminoacetaldehyde  (cytosol)

Membrane bioenergetics
1. FMN reductase  NADPH dependent (FMNRy)
   FMN + H+ + NADPH → NADP+ + Flavin mononucleotide reduced  (cytosol)
2. Nitrate reductase (NTR3B)
   2 H+ [cytosol] + Nitrate [cytosol] + Menaquinol 7 [cytosol] → H2O [cytosol] + Nitrite [cytosol] + 2 H+ [extracellular space] + Menaquinone 7 [cytosol]
   Genes: WP_093553213.1 and WP_093556977.1

Glycolysis
1. GADktpp, EC 1.1.99.3
   FAD [cytosol] + D-Gluconate [periplasm] ⇌ FADH2 [cytosol] + 2-Dehydro-D-gluconate [periplasm]
   Genes: WP_093555966.1 and WP_093559806.1

Glyoxylate and dicarboxylate metabolism
1. Glycolate oxidase (GLYCTO1), EC 1.1.3.15
   Glycolate + O2 → Glyoxylate + Hydrogen peroxide  (cytosol)
   Genes: WP_093552458.1 and WP_093552462.1 and WP_093552986.1
2. Glyoxylate oxidase (GLXO1)
   Glyoxylate + H2O + NAD+ → 2 H+ + NADH + Oxalate  (cytosol)
   Genes: WP_093556389.1 or WP_093557216.1 or WP_093558129.1 or WP_093561537.1

Calvin cycle/Pentose phosphate pathway
1. Glyoxalase I; Ni-dependent (GLYOX_1), EC 4.4.1.5
   (R)-S-Lactoylglutathione ⇌ Reduced glutathione + Methylglyoxal  (cytosol)
   Genes: WP_093556946.1

Purine metabolism
1. Gnnuc (GNNUC), EC 3.2.2.8
   Guanosine + H2O → Guanine + D-Ribose  (cytosol)
   Genes: WP_093556734.1

Glutathione metabolism
1. Glutathione peridoxase (GTHPi), EC 1.11.1.9
   2 Reduced glutathione + Hydrogen peroxide → Oxidized glutathione + 2 H2O  (cytosol)
   Genes: WP_093552472.1 or WP_093554059.1 or WP_093556269.1
2. 5-Oxoproline amidohydrolase (ATP-hydrolysing) (ir) (OPAH), EC 3.5.2.9
   ATP + 2 H2O + 5-Oxoproline → ADP + L-Glutamate + H+ + Phosphate  (cytosol)
   Genes: WP_093554923.1

Terpenoid backbone biosynthesis
1. Hydroxymethylglutaryl-CoA lyase (HMGL), EC 4.1.3.4
   Hydroxymethylglutaryl CoA → Acetoacetate + Acetyl-CoA  (cytosol)
   Genes: WP_093553771.1 or WP_093557720.1

Citrate cycle (TCA cycle)
1. Isocitrate dehydrogenase (NAD) (ICDHx), EC 1.1.1.41
   Isocitrate + NAD+ ⇌ 2-Oxoglutarate + CO2 + NADH  (cytosol)
   Genes: WP_093557264.1

Laminarine Metabolism
1. Laminaribiase (LMN2)
   H2O + Laminaribiose → 2 D-Glucose  (cytosol)
   Genes: WP_093553346.1 or WP_093554678.1

Nucleotide Metabolism
1. 5-Methylcytosine aminohydrolase (MCSNAH), EC 3.5.4.1
   H+ + H2O + 5-Methylcytosine ⇌ Ammonium + Thymine  (cytosol)
   Genes: WP_093561269.1

Polyprenyl Metabolism
1. 2C-methyl-D-erythritol 2,4 cyclodiphosphate dehydratase (MECDPDH)
   2-C-methyl-D-erythritol 2,4-cyclodiphosphate + H+ → 1-hydroxy-2-methyl-2-(E)-butenyl 4-diphosphate + H2O  (cytosol)
   Genes: WP_093558024.1

Photosynthesis
1. Mehler reaction (MEHLER), EC 1.6.3.2
   H+ + NADPH + 0.5 O2 → H2O + NADP+  (cytosol)
   Genes: WP_093557459.1

Inositol phosphate metabolism
1. Myo Inositol 1 phosphate synthase (MI1PS), EC 5.5.1.4
   D-Glucose 6-phosphate → 1D-myo-Inositol 1-phosphate  (cytosol)
   Genes: WP_093552625.1

1 2 Propanediol Catabolism
1. Methylmalonate-semialdehyde dehydrogenase (propanol) (MMSAD2), EC 1.2.1.87
   CoA + NAD+ + Propanal ⇌ H+ + NADH + Propanoyl-CoA  (cytosol)
   Genes: WP_093552870.1

Inositol Metabolism
1. Methylmalonate-semialdehyde dehydrogenase (malonic semialdehyde) (MMSAD3), EC 1.2.1.27
   CoA + Malonate semialdehyde + NAD+ → Acetyl-CoA + CO2 + NADH  (cytosol)
   Genes: WP_093552870.1

Propanoate metabolism
1. (S)-Methylmalonate semialdehyde:NAD+ oxidoreductase (CoA-propanoylating) (MMTSAO), EC 1.2.1.27
   CoA + NAD+ + (S)-Methylmalonate semialdehyde → CO2 + NADH + Propanoyl-CoA  (cytosol)
   Genes: WP_093552870.1 or WP_093561609.1

Energy Metabolism
1. NADH dehydrogenase (NADHDH)
   3 H+ [cytosol] + NADH [cytosol] + Ubiquinone [cytosol] → NAD+ [cytosol] + 2 H+ [extracellular space] + Ubiquinol [cytosol]
   Genes: WP_093556293.1

Respiratory chain
1. NADPHQR
   H+ + NADPH + Menaquinone 6 → NADP+ + Menaquinol 6  (cytosol)
   Genes: WP_093558063.1

Other
1. Ammomnium proton dissociation (NH3c)
   H+ + Ammonia ⇌ Ammonium  (cytosol)
   Genes: none (spontaneous)

Biomass and maintenance functions
1. Nucleoside-triphosphatase (ATP) (NTP1), EC 3.6.4.9
   ATP + H2O → ADP + H+ + Phosphate  (cytosol)
   Genes: WP_093553044.1 or WP_093556960.1 or WP_093557414.1
2. ATP maintenance requirement (ATPM), EC 3.6.1.15, 3.6.1.3, 3.6.1.5
   ATP + H2O → ADP + H+ + Phosphate  (cytosol)
   Genes: none (spontaneous)

Gluconeogenesis
1. Pyruvate dehydrogenase (lipoamide) (PDHa), EC 1.2.4.1
   H+ + Pyruvate + Lipoamide → CO2 + S-Acetyldihydrolipoamide  (cytosol)
   Genes: WP_093553100.1 or WP_093559244.1
2. Pyruvate dehydrogenase (dihydrolipoamide) reversible (PDHbr), EC 2.3.1.12
   CoA + S-Acetyldihydrolipoamide ⇌ Acetyl-CoA + Dihydrolipoamide  (cytosol)
   Genes: WP_093553098.1

Phenylalanine metabolism
1. Phenylacetyl-CoA oxygenase/reductase (PHACOAOR)
   H2 + O2 + Phenylacetyl-CoA → 1,2-Dihydroxy-1,2-dihydrophenylacetyl-CoA  (cytosol)
   Genes: (WP_093556463.1 and WP_093556464.1 and WP_093556465.1 and WP_093556466.1 and WP_093556467.1) or (WP_093556463.1 and WP_093556464.1 and WP_093556465.1 and WP_093556466.1 and WP_093559176.1)

Respiration
1. Polyphosphate kinase (PPK2r)
   ATP + Diphosphate → ADP + Inorganic triphosphate  (cytosol)
   Genes: WP_093554055.1 or WP_093561116.1
2. Polyphosphate kinase (PPKr)
   ATP + Phosphate → ADP + Diphosphate  (cytosol)
   Genes: WP_093554055.1

Vitamin B6 metabolism
1. Pyridoxine oxidase (PYDXNO), EC 1.4.3.5
   O2 + Pyridoxine → Hydrogen peroxide + Pyridoxal  (cytosol)
   Genes: WP_093554922.1 or WP_093557042.1

Pyridoxine Metabolism
1. Pyridoxal oxidase (PYDXO), EC 1.4.3.5
   2 Hydrogen peroxide + Pyridoxamine → 2 H2O + Ammonium + 0.5 O2 + Pyridoxal  (cytosol)
   Genes: WP_093557042.1

Raffinose Metabolism
1. Raffinose hydrolyzing enzyme (RAFH), EC 3.2.1.26
   H2O + Raffinose → D-Fructose + Melibiose  (cytosol)
   Genes: WP_093552419.1

Alternate Carbon source
1. Raffinose hydrolase (RAFHpp), EC 3.2.1.26
   H2O + Raffinose → D-Fructose + Melibiose  (periplasm)
   Genes: WP_093552419.1

Secondary transporters
1. D sorbitol transport in via proton symport (SBTt2)
   H+ [extracellular space] + D-Sorbitol [extracellular space] → H+ [cytosol] + D-Sorbitol [cytosol]
   Genes: WP_093560703.1

Alanine, aspartate and glutamate metabolism
1. Serine-pyruvate aminotransferase (SPTc), EC 2.6.1.51
   Pyruvate + L-Serine ⇌ L-Alanine + Hydroxypyruvate  (cytosol)
   Genes: WP_093557921.1

Oxidoreduction of electron transfer metabolites
1. Succinyl-coA reductase (NADPH) (SSCOARy), EC 1.2.1.76
   H+ + NADPH + Succinyl-CoA ⇌ CoA + NADP+ + Succinic semialdehyde  (cytosol)
   Genes: WP_093556984.1

SUCC transport
1. Succinate transport via ABC system (SUCCabc)
   ATP [cytosol] + H2O [cytosol] + Succinate [extracellular space] → ADP [cytosol] + H+ [cytosol] + Phosphate [cytosol] + Succinate [cytosol]
   Genes: WP_093553594.1

Cofactor and Prosthetic Group Metabolism
1. Hydrogen peroxide reductase (thioredoxin) (THIORDXi), EC 1.11.1.16
   Hydrogen peroxide + Reduced thioredoxin → 2 H2O + Oxidized thioredoxin  (cytosol)
   Genes: (WP_093554767.1 and WP_093555754.1) or (WP_093555754.1 and WP_093556417.1) or (WP_093557624.1 and WP_093561094.1)

ATP-driven transport
1. L-threonine transport via ABC system (THRabc)
   ATP [cytosol] + H2O [cytosol] + L-Threonine [extracellular space] → ADP [cytosol] + H+ [cytosol] + Phosphate [cytosol] + L-Threonine [cytosol]
   Genes: WP_093553112.1 and WP_093553987.1 and WP_093557842.1 and WP_093558952.1 and WP_093558956.1

UREA CYCLE
1. Urease (UREA), EC 3.5.1.5
   2 H+ + H2O + Urea → CO2 + 2 Ammonium  (cytosol)
   Genes: (WP_093554576.1 and WP_093554578.1 and WP_093554580.1) or (WP_093554572.1 and WP_093554574.1 and WP_093554576.1 and WP_093554578.1 and WP_093554580.1 and WP_093554582.1 and WP_093554774.1)

Nucleotides and nucleic acids
1. Uricase (URIC), EC 1.7.3.3
   2 H2O + O2 + Urate → Allantoin + CO2 + Hydrogen peroxide  (cytosol)
   Genes: WP_093556679.1